Proline biosynthesis in Allobacillus halotolerans BCRC 17939

Genome GCF_028743495.1 (Bacilli); 2 of 4 orthologous groups present.

- ProC, Pyrroline-5-carboxylate reductase (COG0345; EC 1.5.1.2): PT602_RS07505 (WP_144160387.1, 280 aa), PT602_RS10280 (WP_216687349.1, 262 aa)
  (1) L-proline + NAD(+) = (S)-1-pyrroline-5-carboxylate + NADH + 2 H(+). (2) L-proline + NADP(+) = (S)-1-pyrroline-5-carboxylate + NADPH + 2 H(+)
- OCDMu, Ornithine cyclodeaminase (COG2423; EC 4.3.1.12): PT602_RS09625 (WP_144163023.1, 325 aa)
  L-ornithine = L-proline + NH4(+)
Not found in this genome: ProB (COG0263), ProA (COG0014)
